ATP8B1: predicted functional interactions
Reactome functional interaction network. Organism: Homo sapiens.

ATP8B1 has a predicted functional interaction (classifier score) with TMEM30A (0.89), TMEM30B (0.89).